LPS core biosynthesis in Neotabrizicola shimadae

Class: Bacterial outer membrane biogenesis. Proteins placed by automatic annotation (unreviewed entries).

Member: lipid IVA 3-deoxy-D-manno-octulosonic acid transferase (EC 2.4.99.12). Genes: JO391_19025 (A0A8G1EBU2), JO391_09225 (A0A8G1EDL1)
  lipid IVA (E. coli) + CMP-3-deoxy-beta-D-manno-octulosonate = alpha-Kdo-(2->6)-lipid IVA (E. coli) + CMP + H(+) [RHEA:28066]
